Stutzerimonas stutzeri A1501

Carbohydrate-active enzymes of this genome, by CAZy family (locus or protein name [GenBank protein]).
Taxonomy ID: 379731
Lineage: cellular organisms; Bacteria; Pseudomonadati; Pseudomonadota; Gammaproteobacteria; Pseudomonadales; Pseudomonadaceae; Stutzerimonas; Stutzerimonas stutzeri group; Stutzerimonas stutzeri subgroup; Stutzerimonas stutzeri
Glycoside Hydrolases (GH) in 32 proteins; GlycosylTransferases (GT) in 32 proteins; Carbohydrate Esterases (CE) in 2 proteins; Carbohydrate-Binding Modules (CBM) in 10 proteins

GH1
  PST_2889 [ABP80535.1]
GH3
  PST_1737 (fragment) [ABP79415.1]
  PST_2726 [ABP80376.1]
GH5
  PST_1459 [ABP79150.1]
  endo-β-1,4-glucanase (Cel5A ; Ps_Cel5A; PST_2494) [ABP80146.1]
GH13
  PST_0034 [ABP77742.1]
  PST_0489 [ABP78195.1]
  PST_0490 [ABP78196.1]
  PST_2140 [ABP79805.1]
  PST_2153 (fragment) [ABP79818.1]
  PST_2154 [ABP79819.1]
  PST_3479 [ABP81107.1]
  PST_3487 [ABP81115.1]
GH13+CBM20
  PST_3489 [ABP81117.1]
GH23
  PST_2014 [ABP79685.1]
  PST_2486 [ABP80138.1]
  PST_2821 [ABP80467.1]
  PST_3075 [ABP80715.1]
GH23+CBM50+CBM50+CBM50
  PST_2255 [ABP79914.1]
GH37
  PST_3894 [ABP81517.1]
GH39
  PST_1754 [ABP79432.1]
GH73
  PST_1396 [ABP79087.1]
GH77
  PST_2139 [ABP79804.1]
GH103
  PST_3772 [ABP81395.1]
  PST_3779 [ABP81402.1]
GH186
  PST_2725 (MgoG) [ABP80375.1]
GHnc
  PST_2618 [ABP80268.1]
  PST_3778 [ABP81401.1]
GT1
  PST_3875 [ABP81498.1]
GT2
  PST_0048 [ABP77756.1]
  PST_0281 [ABP77987.1]
  PST_1402 [ABP79093.1]
  PST_1749 [ABP79427.1]
  PST_1760 [ABP79438.1]
  PST_2499 [ABP80151.1]
  PST_2724 [ABP80374.1]
GT4
  PST_1500 (possible fragment) [ABP79185.1]
  PST_1751 [ABP79429.1]
  PST_1753 [ABP79431.1]
  PST_1756 [ABP79434.1]
  PST_2891 [ABP80537.1]
  PST_3847 [ABP81470.1]
GT5
  PST_2137 [ABP79802.1]
GT9
  PST_3848 (fragment) [ABP81471.1]
  PST_3849 [ABP81472.1]
GT19
  PST_1550 (fragment) [ABP79235.1]
GT20
  PST_3235 [ABP80870.1]
GT26
  PST_2500 [ABP80152.1]
GT28
  PST_1082 [ABP78779.1]
GT30
  PST_3818 [ABP81441.1]
GT35
  PST_0323 [ABP78029.1]
  PST_1929 [ABP79603.1]
GT51
  PST_0551 (fragment) [ABP78257.1]
  PST_3262 [ABP80893.1]
  PST_3986 [ABP81609.1]
GT104
  PST_2513 (fragment) [ABP80165.1]
GT119
  PST_1081 (FtsW) [ABP78778.1]
  PST_3780 (RodA) [ABP81403.1]
GTnc
  PST_3837 [ABP81460.1]
  PST_1931 [ABP79605.1]
CE4
  PST_3093 [ABP80731.1]
CE11
  PST_1088 (fragment) [ABP78785.1]
CBM41+CBM48+GH13
  PST_2963 [ABP80609.1]
CBM48+GH13
  PST_2138 [ABP79803.1]
  PST_2142 [ABP79807.1]
CBM50
  PST_1571 (NlpD) [ABP79256.1]
  PST_0022 [ABP77730.1]
  PST_3671 (AmiB) [ABP81294.1]
CBMnc+GH13
  PST_2152 [ABP79817.1]